5-phospho-alpha-D-ribose 1-diphosphate biosynthesis in Lachancea thermotolerans CBS 6340

Class: Metabolic intermediate biosynthesis. Proteins placed by automatic annotation (unreviewed entries).

Sub-pathway: 5-phospho-alpha-D-ribose 1-diphosphate from D-ribose 5-phosphate (route I)
Step 1 of 1: ribose-phosphate diphosphokinase (EC 2.7.6.1). Genes: KLTH0C06710g (C5DE68), KLTH0D15026g (C5DFH0), KLTH0D07172g (C5DGQ3), KLTH0F06556g (C5DKQ1)
  D-ribose 5-phosphate + ATP = 5-phospho-alpha-D-ribose 1-diphosphate + AMP + H(+) [RHEA:15609]
